Organism: Chenopodium quinoa
Source: MapMan bin assignment (PLAZA 5.0)

Purine transporter (6):
- AUR62025734
- LOC110681835 (adenine/guanine permease AZG1-like)
- LOC110687599 (adenine/guanine permease AZG2-like)
- LOC110687891 (adenine/guanine permease AZG2-like)
- LOC110726820 (adenine/guanine permease AZG2-like)
- LOC110733269 (uncharacterized LOC110733269)

Transporter (19):
- LOC110691442 (nucleobase-ascorbate transporter 2)
- AUR62031229
- LOC110693821 (nucleobase-ascorbate transporter 3-like)
- LOC110708068 (nucleobase-ascorbate transporter 7-like)
- LOC110700444 (nucleobase-ascorbate transporter 6-like)
- AUR62030908
- LOC110695586 (nucleobase-ascorbate transporter 6-like)
- LOC110699605 (nucleobase-ascorbate transporter 12-like)
- AUR62017978
- AUR62031028
- LOC110739985 (nucleobase-ascorbate transporter 4-like)
- LOC110682085 (nucleobase-ascorbate transporter 11-like)
- LOC110713676 (nucleobase-ascorbate transporter 7-like)
- LOC110686425 (nucleobase-ascorbate transporter 3-like)
- LOC110738125 (nucleobase-ascorbate transporter 12-like)
- LOC110736128 (nucleobase-ascorbate transporter 2-like)
- AUR62030856
- AUR62022468
- LOC110740031 (nucleobase-ascorbate transporter 1-like)

MapMan bin: Solute transport > carrier-mediated transport > APC superfamily > NCS-2 family
Identifier: 24.2.3.3
Parent bin: Solute transport > carrier-mediated transport > APC superfamily
Child terms with annotated genes: Solute transport > carrier-mediated transport > APC superfamily > NCS-2 family > purine transporter (AZG) (6); Solute transport > carrier-mediated transport > APC superfamily > NCS-2 family > solute transporter (NAT) (19)
